Clusters of the STRING functional association network
Organism: Nematostella vectensis

Lipoxygenase, and Prostanoid biosynthetic process: v1g82570, v1g240331, v1g91884, v1g202723, v1g229180, v1g205566, v1g29018, v1g247046, v1g216955, v1g133885, v1g138185, v1g248632, v1g19046, v1g145353, v1g248820, v1g195944, v1g223808, v1g154727, v1g233852
Lipoxygenase: v1g202723, v1g205566, v1g247046, v1g216955, v1g248632, v1g145353, v1g223808
Glutathione binding, and UDP-glucoronosyl and UDP-glucosyl transferase: v1g82570, v1g29018, v1g133885, v1g248820, v1g195944, v1g154727
Mixed, incl. TBC1 domain family member 23, and Cas1p 10 TM acyl transferase domain: v1g238216, v1g238466, v1g239136, v1g86869, v1g239756, v1g200495, v1g90789, v1g26812, v1g183284, v1g241699, v1g99701, v1g70299, v1g103646, v1g206501, v1g103895, v1g105050, v1g208400, v1g208496, v1g114750, v1g115372, v1g211073, v1g235494, v1g233387, v1g128248, v1g217391, v1g133978, v1g134976, v1g135301, v1g14027, v1g248662, v1g222094, v1g145592, v1g145590, v1g7798, v1g145887, v1g147735, v1g7075, v1g148626, v1g148964, v1g224912
Mixed, incl. Cas1p 10 TM acyl transferase domain, and Neurabin-like family: v1g238216, v1g238466, v1g86869, v1g239756, v1g200495, v1g90789, v1g26812, v1g241699, v1g99701, v1g70299, v1g103646, v1g206501, v1g103895, v1g105050, v1g114750, v1g115372, v1g235494, v1g128248, v1g222094, v1g147735, v1g7075, v1g224912
Mixed, incl. Cas1p 10 TM acyl transferase domain, and Intracellular sterol transport: v1g238466, v1g239756, v1g26812, v1g70299, v1g103646, v1g206501, v1g103895, v1g105050, v1g114750, v1g128248, v1g147735
Cas1p 10 TM acyl transferase domain, and Neurabin-like family: v1g238466, v1g239756, v1g26812, v1g70299, v1g103646, v1g114750
Protein disulphide isomerase, and Cyclosporin A binding: v1g182009, v1g118540, v1g215109, v1g215113, v1g193399
Doublecortin domain, and Neurabin-like family: v1g86869, v1g200495, v1g241699, v1g99701, v1g222094
Mixed, incl. TBC1 domain family member 23, and Apoptosis inhibitory 5: v1g239136, v1g183284, v1g208400, v1g208496, v1g211073, v1g233387, v1g217391, v1g133978, v1g134976, v1g135301, v1g14027, v1g248662, v1g145592, v1g145590, v1g7798, v1g145887, v1g148626, v1g148964
TBC1 domain family member 23, and Apoptosis inhibitory 5: v1g208400, v1g217391, v1g133978, v1g134976, v1g135301, v1g145592, v1g145590, v1g7798, v1g148626, v1g148964
TBC1 domain family member 23: v1g134976, v1g145592, v1g145590, v1g7798, v1g148626
Mixed, incl. Domain in DAP-5, eIF4G, MA-3 and other proteins., and Reversion-inducing cysteine-rich protein with Kazal motifs: v1g239136, v1g183284, v1g233387, v1g14027, v1g248662
Mixed, incl. Dedicator of cytokinesis, and Cellular hexose transport: v1g198740, v1g87259, v1g239716, v1g89181, v1g236526, v1g240544, v1g240706, v1g202954, v1g241086, v1g96465, v1g204049, v1g204194, v1g25682, v1g242842, v1g106440, v1g208057, v1g168100, v1g244871, v1g170391, v1g122621, v1g124517, v1g128202, v1g129116, v1g217669, v1g247629, v1g247683, v1g247892, v1g233750, v1g248207, v1g146534, v1g7968, v1g223449, v1g223660, v1g223782, v1g224471, v1g224541, v1g224918, v1g155575
Mixed, incl. Dedicator of cytokinesis, and Cellular hexose transport: v1g87259, v1g239716, v1g89181, v1g236526, v1g240544, v1g240706, v1g241086, v1g25682, v1g242842, v1g244871, v1g170391, v1g124517, v1g128202, v1g129116, v1g247629, v1g247683, v1g247892, v1g233750, v1g248207, v1g146534, v1g7968, v1g223449, v1g224471, v1g224541, v1g155575
Cellular hexose transport, and DOCKER domain: v1g89181, v1g240706, v1g241086, v1g242842, v1g244871, v1g124517, v1g129116, v1g247629, v1g247892, v1g233750, v1g146534, v1g7968, v1g223449, v1g224541
Mixed, incl. SWEET sugar transporter, and Vesicle transport protein SFT2: v1g89181, v1g241086, v1g244871, v1g247629, v1g233750, v1g223449
Mixed, incl. ENT domain, and Aster: v1g87259, v1g239716, v1g236526, v1g240544, v1g25682, v1g170391, v1g128202, v1g247683, v1g248207, v1g155575
ENT domain, and SAND-like domain superfamily: v1g240544, v1g170391, v1g128202, v1g247683, v1g155575
Mostly uncharacterized, incl. Thrombospondin, C-terminal, and Dedicator of cytokinesis C/D, N-terminal: v1g198740, v1g202954, v1g96465, v1g204049, v1g204194, v1g106440, v1g208057, v1g168100, v1g122621, v1g217669, v1g223660, v1g223782, v1g224918
Mixed, incl. Thrombospondin, C-terminal, and Dedicator of cytokinesis C/D, N-terminal: v1g198740, v1g202954, v1g204194, v1g106440, v1g168100, v1g122621, v1g217669
Mixed, incl. Reprolysin (M12B) family zinc metalloprotease , and Serpentine type 7TM GPCR chemoreceptor Srv: v1g96465, v1g204049, v1g208057, v1g223660, v1g223782, v1g224918
Mostly uncharacterized, incl. BRCA1-associated ATM activator 1, and Solute carrier family 25 member 44: v1g60050, v1g80090, v1g178169, v1g82630, v1g199437, v1g91324, v1g240417, v1g66298, v1g64885, v1g92432, v1g92321, v1g240537, v1g205438, v1g101383, v1g242473, v1g207870, v1g108165, v1g243632, v1g244842, v1g119208, v1g122238, v1g214573, v1g214575, v1g237388, v1g235762, v1g126044, v1g216634, v1g216636, v1g130292, v1g174242, v1g217470, v1g175004, v1g135859, v1g139870, v1g223390, v1g223527, v1g150211, v1g154484, v1g19848
Mixed, incl. BRCA1-associated ATM activator 1, and Solute carrier family 25 member 44: v1g80090, v1g82630, v1g199437, v1g92321, v1g240537, v1g205438, v1g101383, v1g207870, v1g244842, v1g122238, v1g235762, v1g216634, v1g216636, v1g174242, v1g175004, v1g135859, v1g139870, v1g223390, v1g154484, v1g19848
Mixed, incl. SprT-like, and NAD transport: v1g80090, v1g199437, v1g92321, v1g240537, v1g207870, v1g235762, v1g175004, v1g135859, v1g139870, v1g19848
Mixed, incl. SprT-like, and NAD transport: v1g80090, v1g240537, v1g207870, v1g235762, v1g135859
Solute carrier family 25 member 44, and 13-prostaglandin reductase activity: v1g82630, v1g205438, v1g244842, v1g174242, v1g154484
Mixed, incl. Hobbit, and CLU domain: v1g60050, v1g178169, v1g91324, v1g240417, v1g66298, v1g64885, v1g242473, v1g108165, v1g243632, v1g119208, v1g214573, v1g214575, v1g237388, v1g130292, v1g217470, v1g223527
Mixed, incl. Hobbit, and CLU domain: v1g60050, v1g178169, v1g91324, v1g240417, v1g242473, v1g108165, v1g119208, v1g214573, v1g214575, v1g237388, v1g223527
Hobbit, and CLU domain: v1g60050, v1g240417, v1g242473, v1g214573, v1g214575
Mixed, incl. NEDD8 ultimate buster 1, and L-arginine transmembrane transport: v1g178169, v1g91324, v1g108165, v1g119208, v1g223527
Mixed, incl. Calcium channel complex, and Voltage-gated cation channel calcium and sodium: v1g79500, v1g196469, v1g197019, v1g198344, v1g238894, v1g198347, v1g86198, v1g199711, v1g87994, v1g239644, v1g88037, v1g88459, v1g200527, v1g90032, v1g240582, v1g92968, v1g30320, v1g93026, v1g240929, v1g203350, v1g204310, v1g165958, v1g185329, v1g243265, v1g243786, v1g113080, v1g114465, v1g115192, v1g170340, v1g26196, v1g170705, v1g118528, v1g213762, v1g122010, v1g122516, v1g214068, v1g246210, v1g214588, v1g123871, v1g233401, v1g127874, v1g246879, v1g128537, v1g131049, v1g247377, v1g14687, v1g217995, v1g138733, v1g8784, v1g3943, v1g221860, v1g222888, v1g2522, v1g149194, v1g224318, v1g224332, v1g224734, v1g248872
Calcium channel complex, and Voltage-gated cation channel calcium and sodium: v1g79500, v1g196469, v1g197019, v1g198344, v1g238894, v1g198347, v1g86198, v1g199711, v1g87994, v1g239644, v1g88037, v1g88459, v1g200527, v1g90032, v1g30320, v1g93026, v1g240929, v1g203350, v1g204310, v1g165958, v1g185329, v1g243265, v1g243786, v1g113080, v1g115192, v1g170340, v1g26196, v1g170705, v1g118528, v1g213762, v1g122010, v1g122516, v1g214068, v1g246210, v1g214588, v1g123871, v1g233401, v1g127874, v1g246879, v1g128537, v1g131049, v1g14687, v1g217995, v1g138733, v1g8784, v1g3943, v1g221860, v1g222888, v1g2522, v1g149194, v1g224318, v1g224332, v1g224734
Calcium channel complex, and Voltage-gated cation channel calcium and sodium: v1g79500, v1g196469, v1g197019, v1g198344, v1g238894, v1g198347, v1g199711, v1g239644, v1g88037, v1g88459, v1g90032, v1g240929, v1g203350, v1g243265, v1g243786, v1g115192, v1g170340, v1g26196, v1g170705, v1g118528, v1g122010, v1g122516, v1g214068, v1g127874, v1g246879, v1g128537, v1g138733, v1g3943, v1g221860, v1g222888, v1g2522, v1g149194, v1g224734
Calcium channel complex: v1g79500, v1g196469, v1g197019, v1g198344, v1g238894, v1g198347, v1g199711, v1g239644, v1g88037, v1g90032, v1g240929, v1g203350, v1g243265, v1g243786, v1g115192, v1g170340, v1g26196, v1g118528, v1g127874, v1g246879, v1g128537, v1g3943, v1g222888, v1g224734
Voltage-gated calcium channel activity: v1g238894, v1g199711, v1g239644, v1g88037, v1g240929, v1g243265, v1g26196, v1g127874, v1g3943, v1g222888
VWA N-terminal, and Voltage gated calcium channel IQ domain: v1g199711, v1g88037, v1g240929, v1g127874, v1g3943
Fertilization, and Calcium ion import: v1g79500, v1g197019, v1g90032, v1g203350, v1g243786, v1g115192, v1g170340, v1g118528, v1g246879, v1g128537
Fertilization: v1g79500, v1g197019, v1g203350, v1g115192, v1g170340
Voltage-gated cation channel calcium and sodium: v1g122516, v1g214068, v1g138733, v1g221860, v1g2522, v1g149194
